1796606.3 (emmamglass/ProbioticsAndWomensHealth): Tyrosine metabolism
Organism: Cupriavidus nantongensis
22 reactions and 32 genes.
The model file names no subsystems; reactions are grouped by the subsystem or pathway that their identifiers have in BiGG, VMH, KEGG or MetaCyc, so a group may be only a fragment of its pathway.
Gene identifiers with a prefix, such as magx:XM1_3709, appear to be sequence matches in KEGG and can belong to other species.

1. L Tyrosine Carboxy Lyase Tyramine Forming, EC 4.1.1.25, 4.1.1.28
   L-Tyrosine + H+ => Tyramine + CO2  (cytosol)
   Genes: magx:XM1_3709

2. Tyramine:oxygen oxidoreductase(deaminating)(flavin-containing), EC 1.4.3.21, 1.4.3.4, 1.4.3.6
   H2O + O2 + Tyramine => 4-Hydroxyphenylacetaldehyde + NH3 + H2O2  (cytosol)
   Genes: pll:I858_001785

3. 3,4-Dihydroxy-L-Phenylalanine Carboxy-Lyase, EC 4.1.1.25, 4.1.1.28
   L-Dopa + H+ => Dopamine + CO2  (cytosol)
   Genes: magx:XM1_3709

4. 4-(2-Aminoethyl)-1,2-benzenediol:oxygen, EC 1.4.3.21, 1.4.3.4, 1.4.3.6
   H2O + O2 + Dopamine => Protocatechuatealdehyde + NH3 + H2O2  (cytosol)
   Genes: pll:I858_001785

5. 3,4-Dihydroxy-L-Phenylalanine:Oxygen 4,5-Oxidoreductase (Recyclizing), EC 1.13.11.-, 1.13.11.29
   O2 + L-Dopa => 4-(L-Alanin-3-yl)-2-hydroxy-cis,cis-muconate 6-semialdehyde + H+  (cytosol)
   Genes: cti:RALTA_A3006

6. Adrenaline Oxidase, EC 1.4.3.4
   L-Adrenaline + H2O + O2 => H2O2 + Methanamine + 3,4-Dihydroxymandelaldehyde  (cytosol)
   Genes: pll:I858_001785

7. 3,4-Dihydroxyphenylglycolaldehyde Reductase, EC 1.1.1.1
   3,4-Dihydroxymandelaldehyde + NADH + H+ <=> 3,4-Dihydroxyphenylethyleneglycol + NAD  (cytosol)
   Genes: cti:RALTA_B2189 or cbw:RR42_s3388 or cti:RALTA_B1113 or acac:EYQ97_13520 or ppul:RO07_19970 or rpe:RPE_2019 or pact:CA264_20025 or efi:OG1RF_10106 or cpra:CPter91_4523 or bxe:Bxe_B2518

8. Normetanephrine Oxidase, EC 1.4.3.4
   L-Normetanephrine + H2O + O2 => 3-Methoxy-4-hydroxyphenylglycolaldehyde + NH3 + H2O2  (cytosol)
   Genes: pll:I858_001785

9. Metanephrine Oxidase, EC 1.4.3.4
   L-Metanephrine + H2O + O2 => H2O2 + Methanamine + 3-Methoxy-4-hydroxyphenylglycolaldehyde  (cytosol)
   Genes: pll:I858_001785

10. 3-Methoxytyramine:Oxygen Oxidoreductase (Deaminating) (Copper-Containing), EC 1.4.3.4
   3-Methoxytyramine + H2O + O2 => 3-Methoxy-4-hydroxyphenylacetaldehyde + NH3 + H2O2  (cytosol)
   Genes: pll:I858_001785

11. Noradrenaline Oxidase, EC 1.4.3.4
   Arterenol + H2O + O2 => NH3 + H2O2 + 3,4-Dihydroxymandelaldehyde  (cytosol)
   Genes: pll:I858_001785

12. 5-carboxymethyl-2-hydroxymuconic-semialdehyde:NAD+ oxidoreductase, EC 1.1.1.312, 1.2.1.45, 1.2.1.60
   5-Carboxymethyl-2-hydroxymuconic semialdehyde + H2O + NAD <=> NADH + 2 H+ + 5-Carboxymethyl-2-hydroxymuconate  (cytosol)
   Genes: cuh:BJN34_36445

13. 5-Carboxymethyl-2-Hydroxymuconate Delta2,Delta4-2-Oxo,Delta3-Isomerase, EC 5.3.3.10
   5-Carboxymethyl-2-hydroxymuconate <=> 5-Carboxy-2-oxohept-3-enedioate  (cytosol)
   Genes: cti:RALTA_A0570 or cti:RALTA_B1154

14. Homogentisate 1,2-dioxygenase, EC 1.13.11.5
   Homogentisate + O2 => H+ + 4-Maleylacetoacetate  (cytosol)
   Genes: cti:RALTA_B1481

15. Maleylacetoacetate Isomerase, Nucleus, EC 5.2.1.2
   4-Maleylacetoacetate <=> Fumarylacetoacetate  (cytosol)
   Genes: cox:E0W60_09675

16. 4-Fumarylacetoacetate fumarylhydrola, EC 3.7.1.2
   H2O + Fumarylacetoacetate => H+ + Fumarate + Acetoacetate  (cytosol)
   Genes: cti:RALTA_B1480 or cti:RALTA_A0086

17. rxn02883, EC 4.2.1.-
   2-Oxohept-3-enedioate + H2O <=> 2,4-Dihydroxyhept-2-enedioate  (cytosol)
   Genes: bpt:Bpet2634

18. rxn01203, EC 4.1.2.-
   Pyruvate + 4-Oxobutanoate <=> 2,4-Dihydroxyhept-2-enedioate  (cytosol)
   Genes: cpau:EHF44_26115 or reh:PHG120 or cti:RALTA_B1087

19. 2,4-dihydroxyhept-2-enedioate hydro-lyase, EC 4.2.1.-
   2-Hydroxyhepta-2,4-dienedioate + H2O <=> 2,4-Dihydroxyhept-2-enedioate  (cytosol)
   Genes: bpt:Bpet2634

20. Gentisate:oxygen 1,2-oxidoreductase (decyclizing), EC 1.13.11.4
   O2 + Gentisate => Maleylpyruvate + H+  (cytosol)
   Genes: cox:E0W60_09665

21. 3-Maleylpyruvate cis-trans-isomerase, EC 5.2.1.2, 5.2.1.4
   Maleylpyruvate <=> 3-Fumarylpyruvate  (cytosol)
   Genes: cti:RALTA_A0307

22. 3-Fumarylpyruvate Fumarylhydrolase, EC 3.7.1.-, 3.7.1.20, 3.7.1.5
   3-Fumarylpyruvate + H2O => Fumarate + Pyruvate + H+  (cytosol)
   Genes: cox:E0W60_09670 or arz:AUT26_01445 or tro:trd_A0475 or rdi:CMV14_13110 or reh:H16_B0428 or cuh:BJN34_02265

Genes: cti:RALTA_A0570, cti:RALTA_B1154, cox:E0W60_09670, arz:AUT26_01445, tro:trd_A0475, rdi:CMV14_13110, reh:H16_B0428, cuh:BJN34_02265, cti:RALTA_B2189, cbw:RR42_s3388, cti:RALTA_B1113, acac:EYQ97_13520, ppul:RO07_19970, rpe:RPE_2019, pact:CA264_20025, efi:OG1RF_10106, cpra:CPter91_4523, bxe:Bxe_B2518, magx:XM1_3709, cti:RALTA_A3006, cti:RALTA_A0307, pll:I858_001785, cpau:EHF44_26115, reh:PHG120, cti:RALTA_B1087, cox:E0W60_09675, cuh:BJN34_36445, cti:RALTA_B1481, bpt:Bpet2634, cox:E0W60_09665, cti:RALTA_B1480, cti:RALTA_A0086